Pathway: Fanconi anemia pathway - Drosophila serrata
KEGG pathway dsr03460
Organism: Drosophila serrata (Eukaryotes > Animals > Insects > Diptera)
The steps and any description are KEGG's general ones. This genome's genes are matched to them by orthology.
Class: Genetic Information Processing > Replication and repair

[Interactions and regulation (reference wiring, genes placed by orthology)]
mei-41 phosphorylates Fancm and FANCI.
The complex of Usp1 + 110179357 [WDR48] inhibits Fancl.
The complex of Fancm + Fancl ubiquitinates FANCI and Fancd2.
The complex of Blm + Top3beta/Top3alpha/110178698 [TOP3] binds Fancm and RPA2/RPA3/110186474 [RFA1].

[Genes]
mei-41 (110181708): serine/threonine-protein kinase ATR [K06640; EC 2.7.11.1]
Fancm (110188572): uncharacterized protein LOC110188572 [K10896]
Fancl (110188591): E3 ubiquitin-protein ligase FANCL [K10606; EC 2.3.2.27]
110179357: WD repeat-containing protein 48 homolog [K15361]
Usp1 (110186855): ubiquitin carboxyl-terminal hydrolase 1 [K11832; EC 3.4.19.12]
FANCI (110178264): Fanconi anemia group I protein [K10895]
Fancd2 (110177222): Fanconi anemia group D2 protein isoform X1 [K10891]
spn-D (110187003): DNA repair protein RAD51 homolog 3 [K10870]
spn-A (110186174): DNA repair protein Rad51 homolog [K04482]
Mlh1 (110176885): DNA mismatch repair protein Mlh1 [K08734]
Pms2 (110177736): mismatch repair endonuclease PMS2 [K10858]
Rev1 (110183628): DNA repair protein REV1 [K03515; EC 2.7.7.-]
PolZ1 (110191568): DNA polymerase zeta catalytic subunit isoform X1 [K02350; EC 2.7.7.7]
PolH (110191347): DNA polymerase eta [K03509; EC 2.7.7.7]
PolI (110190802): DNA polymerase iota [K03510; EC 2.7.7.7]
110178698: LOW QUALITY PROTEIN: DNA topoisomerase 3-alpha-like [K03165; EC 5.6.2.1]
Top3beta (110179432): DNA topoisomerase 3-beta [K03165; EC 5.6.2.1]
Top3alpha (110181349): LOW QUALITY PROTEIN: DNA topoisomerase 3-alpha [K03165; EC 5.6.2.1]
Blm (110186434): Bloom syndrome protein homolog [K10901; EC 5.6.2.4]
110186474: replication protein A 70 kDa DNA-binding subunit [K07466]
RPA2 (110187277): LOW QUALITY PROTEIN: replication protein A 32 kDa subunit [K10739]
RPA3 (110187144): uncharacterized protein LOC110187144 [K10740]
110179487: LOW QUALITY PROTEIN: crossover junction endonuclease MUS81 [K08991; EC 3.1.22.-]
mms4 (110189628): crossover junction endonuclease EME1 [K10882; EC 3.1.22.-]
mei-9 (110181724): DNA repair endonuclease XPF isoform X1 [K10848; EC 3.1.-.-]
Ercc1 (110189234): DNA excision repair protein ERCC-1 [K10849]
slx1 (110187669): structure-specific endonuclease subunit SLX1 homolog [K15078; EC 3.6.1.-]
